Arginine and proline metabolism - Leucobacter aridicollis
KEGG pathway lari00330
Organism: Leucobacter aridicollis (Prokaryotes > Bacteria > Actinomycetota > Leucobacter)
Genes are placed on KEGG's reference pathway by orthology. The organism may not use every step.
Class: Metabolism > Amino acid metabolism

Proline biosynthesis, glutamate => proline (module M00015, complete in this genome):
1. L-Glutamate => L-Glutamyl 5-phosphate. ATP + L-Glutamate <=> ADP + L-Glutamyl 5-phosphate (R00239, EC 2.7.2.11). Catalysed by glutamate 5-kinase: proB (KI794_07160).
2. L-Glutamyl 5-phosphate => L-Glutamate 5-semialdehyde. L-Glutamate 5-semialdehyde + Orthophosphate + NADP+ <=> L-Glutamyl 5-phosphate + NADPH + H+ (R03313, EC 1.2.1.41). Catalysed by glutamate-5-semialdehyde dehydrogenase: KI794_07165.
3. L-Glutamate 5-semialdehyde <=> (S)-1-Pyrroline-5-carboxylate. L-Glutamate 5-semialdehyde <=> (S)-1-Pyrroline-5-carboxylate + H2O (R03314). Non-enzymatic.
4. (S)-1-Pyrroline-5-carboxylate <=> L-Proline. L-Proline + NADP+ <=> (S)-1-Pyrroline-5-carboxylate + NADPH + H+ (R01251, EC 1.5.1.2). Catalysed by pyrroline-5-carboxylate reductase: proC (KI794_14115).

Proline degradation, proline => glutamate (module M00970, complete in this genome):
1. L-Proline => (S)-1-Pyrroline-5-carboxylate. L-Proline + Quinone <=> (S)-1-Pyrroline-5-carboxylate + Hydroquinone (R01253, EC 1.5.5.2). Catalysed by RHH-type transcriptional regulator, proline utilization regulon repressor / proline dehydrogenase / delta 1-pyrroline-5-carboxylate dehydrogenase: KI794_15090.
2. (S)-1-Pyrroline-5-carboxylate <=> L-Glutamate 5-semialdehyde. L-Glutamate 5-semialdehyde <=> (S)-1-Pyrroline-5-carboxylate + H2O (R03314). Non-enzymatic.
3. L-Glutamate 5-semialdehyde => L-Glutamate. L-Glutamate 5-semialdehyde + NADP+ + H2O <=> L-Glutamate + NADPH + H+ (R13148, EC 1.2.1.88). Catalysed by RHH-type transcriptional regulator, proline utilization regulon repressor / proline dehydrogenase / delta 1-pyrroline-5-carboxylate dehydrogenase: KI794_15090.

Proline metabolism (module M00972, partly present):
1. L-Ornithine <=> L-Glutamate 5-semialdehyde. L-Ornithine + 2-Oxoglutarate <=> L-Glutamate 5-semialdehyde + L-Glutamate (R00667, EC 2.6.1.13). Catalysed by ornithine--oxo-acid transaminase: rocD (KI794_10560).
2. L-Glutamate 5-semialdehyde <=> (S)-1-Pyrroline-5-carboxylate. L-Glutamate 5-semialdehyde <=> (S)-1-Pyrroline-5-carboxylate + H2O (R03314). Non-enzymatic.
3. (S)-1-Pyrroline-5-carboxylate <=> L-Proline. L-Proline + NAD+ <=> (S)-1-Pyrroline-5-carboxylate + NADH + H+ (R01248, EC 1.5.1.2). Catalysed by pyrroline-5-carboxylate reductase: proC. Alternatively: Reaction R01251 (proC), as in step 4 of module M00015.
4. L-Proline => (S)-1-Pyrroline-5-carboxylate. Reaction R01253 (KI794_15090), as in step 1 of module M00970.

Further reactions:
N4-Acetylaminobutanal => 4-Acetamidobutanoate. N4-Acetylaminobutanal + NAD+ + H2O <=> 4-Acetamidobutanoate + NADH + H+ (R05050, EC 1.2.1.3). Catalysed by aldehyde dehydrogenase (NAD+): KI794_02590.
4-Guanidinobutanamide => 4-Guanidinobutanoate. 4-Guanidinobutanamide + H2O <=> 4-Guanidinobutanoate + Ammonia (R03180, EC 3.5.1.4). Catalysed by amidase: KI794_11645.
Agmatine => N-Carbamoylputrescine. Agmatine + H2O <=> N-Carbamoylputrescine + Ammonia (R01416, EC 3.5.3.12). Catalysed by agmatine deiminase: KI794_05435.
4-Aminobutyraldehyde => 4-Aminobutanoate. 4-Aminobutyraldehyde + NADP+ + H2O <=> 4-Aminobutanoate + NADPH + H+ (R01986, EC 1.2.1.3). Catalysed by aldehyde dehydrogenase (NAD+): KI794_02590.
4-Aminobutyraldehyde => 4-Aminobutanoate. 4-Aminobutyraldehyde + NAD+ + H2O <=> 4-Aminobutanoate + NADH + H+ (R02549, EC 1.2.1.3). Catalysed by aldehyde dehydrogenase (NAD+): KI794_02590.
Putrescine => N-Acetylputrescine. Acetyl-CoA + Putrescine <=> CoA + N-Acetylputrescine (R01154, EC 2.3.1.57). Catalysed by diamine N-acetyltransferase: KI794_01650.
N-Methylhydantoin <=> N-Carbamoylsarcosine. ATP + N-Methylhydantoin + 2 H2O <=> ADP + Orthophosphate + N-Carbamoylsarcosine (R03187, EC 3.5.2.14). Catalysed by N-methylhydantoinase A: KI794_12035, KI794_15120; N-methylhydantoinase B: KI794_15115.
L-Glutamate 5-semialdehyde => L-Glutamate. L-Glutamate 5-semialdehyde + NAD+ + H2O <=> L-Glutamate + NADH + H+ (R00245, EC 1.2.1.88). Catalysed by RHH-type transcriptional regulator, proline utilization regulon repressor / proline dehydrogenase / delta 1-pyrroline-5-carboxylate dehydrogenase: KI794_15090.
(S)-1-Pyrroline-5-carboxylate => L-Glutamate. (S)-1-Pyrroline-5-carboxylate + NAD+ + 2 H2O <=> L-Glutamate + NADH + H+ (R00707, EC 1.2.1.88). Catalysed by RHH-type transcriptional regulator, proline utilization regulon repressor / proline dehydrogenase / delta 1-pyrroline-5-carboxylate dehydrogenase: KI794_15090.
L-1-Pyrroline-3-hydroxy-5-carboxylate => Hydroxyproline. Hydroxyproline + NAD+ <=> L-1-Pyrroline-3-hydroxy-5-carboxylate + NADH + H+ (R03291, EC 1.5.1.2). Catalysed by pyrroline-5-carboxylate reductase: proC.
L-1-Pyrroline-3-hydroxy-5-carboxylate => Hydroxyproline. Hydroxyproline + NADP+ <=> L-1-Pyrroline-3-hydroxy-5-carboxylate + NADPH + H+ (R03293, EC 1.5.1.2). Catalysed by pyrroline-5-carboxylate reductase: proC.
L-4-Hydroxyglutamate semialdehyde => L-erythro-4-Hydroxyglutamate. L-erythro-4-Hydroxyglutamate + NADH + H+ <=> L-4-Hydroxyglutamate semialdehyde + NAD+ + H2O (R05051, EC 1.2.1.88). Catalysed by RHH-type transcriptional regulator, proline utilization regulon repressor / proline dehydrogenase / delta 1-pyrroline-5-carboxylate dehydrogenase: KI794_15090.
L-erythro-4-Hydroxyglutamate => (4R)-4-Hydroxy-2-oxoglutarate. L-erythro-4-Hydroxyglutamate + 2-Oxoglutarate <=> (4R)-4-Hydroxy-2-oxoglutarate + L-Glutamate (R05052, EC 2.6.1.1). Catalysed by aspartate aminotransferase: KI794_13745.
L-1-Pyrroline-3-hydroxy-5-carboxylate => L-erythro-4-Hydroxyglutamate. L-1-Pyrroline-3-hydroxy-5-carboxylate + NAD+ + 2 H2O <=> L-erythro-4-Hydroxyglutamate + NADH + H+ (R04444, EC 1.2.1.88). Catalysed by RHH-type transcriptional regulator, proline utilization regulon repressor / proline dehydrogenase / delta 1-pyrroline-5-carboxylate dehydrogenase: KI794_15090.
L-1-Pyrroline-3-hydroxy-5-carboxylate => L-erythro-4-Hydroxyglutamate. L-1-Pyrroline-3-hydroxy-5-carboxylate + NADP+ + 2 H2O <=> L-erythro-4-Hydroxyglutamate + NADPH + H+ (R04445, EC 1.2.1.88). Catalysed by RHH-type transcriptional regulator, proline utilization regulon repressor / proline dehydrogenase / delta 1-pyrroline-5-carboxylate dehydrogenase: KI794_15090.
L-Proline <=> D-Proline (R01255, EC 5.1.1.4). Catalysed by proline racemase: KI794_15100, KI794_15165.
Peptide => L-Proline. Peptide + H2O <=> L-Proline + Peptide (R00135, EC 3.4.11.5). Catalysed by proline iminopeptidase: pip (KI794_13355).

Other genes on the map:
speB (KI794_02815): agmatinase [K25365; EC 3.5.3.7, 3.5.3.10]
speB (KI794_04485): agmatinase [K25365; EC 3.5.3.7, 3.5.3.10]

Modules complete in this genome:
Proline biosynthesis, glutamate => proline (M00015)
Proline degradation, proline => glutamate (M00970)
